Trehalose biosynthesis in Variovorax guangxiensis

Class: Glycan biosynthesis. Proteins placed by automatic annotation (unreviewed entries).

Member: alpha,alpha-trehalose-phosphate synthase (UDP-forming) (EC 2.4.1.15). Genes: otsA (EAH82_07260, A0A502DU91), GGD71_000332 (A0A840FHE9)
  D-glucose 6-phosphate + UDP-alpha-D-glucose = alpha,alpha-trehalose 6-phosphate + UDP + H(+) [RHEA:18889]
Member: trehalose-phosphatase (EC 3.1.3.12). Genes: otsB (EAH82_07255, A0A502DTA1), GGD71_000334 (A0A840FK72)
  alpha,alpha-trehalose 6-phosphate + H2O = alpha,alpha-trehalose + phosphate [RHEA:23420]
Other members. Genes: treZ (EAH82_00035, A0A502E089), GGD71_002431 (A0A840FWU7)
